# Flagellar assembly - Streptomyces alfalfae
KEGG pathway ssia02040
Organism: Streptomyces alfalfae (Prokaryotes > Bacteria > Actinomycetota > Streptomyces)
The steps and any description are KEGG's general ones. This genome's genes are matched to them by orthology.
Class: Cellular Processes > Cell motility

Genes:
* A7J05_09885: RNA polymerase sigma factor [K03086]
* A7J05_24705: RNA polymerase subunit sigma-70 [K03086]
* A7J05_10755: RNA polymerase subunit sigma-70 [K02405]
